Organism: Pseudoteredinibacter isoporae. Proteins placed by automatic annotation (unreviewed entries).

Sub-pathway: iminoaspartate from L-aspartate (oxidase route)
Step 1 of 1: L-aspartate oxidase (EC 1.4.3.16). Genes: HNR48_004019 (A0A7X0JY58)
  L-aspartate + O2 = iminosuccinate + H2O2 [RHEA:25876]

Sub-pathway: nicotinate D-ribonucleotide from quinolinate
Step 1 of 1: nicotinate-nucleotide diphosphorylase (carboxylating) (EC 2.4.2.19). Genes: HNR48_003047 (A0A7X0JUZ6)
  nicotinate beta-D-ribonucleotide + CO2 + diphosphate = quinolinate + 5-phospho-alpha-D-ribose 1-diphosphate + 2 H(+) [RHEA:12733]

Sub-pathway: deamido-NAD(+) from nicotinate D-ribonucleotide
Step 1 of 1: nicotinate-nucleotide adenylyltransferase (EC 2.7.7.18). Genes: nadD (HNR48_003238, A0A7X0JWD2)
  nicotinate beta-D-ribonucleotide + ATP + H(+) = deamido-NAD(+) + diphosphate [RHEA:22860]

Sub-pathway: NAD(+) from deamido-NAD(+) (ammonia route)
Step 1 of 1: NAD(+) synthase (EC 6.3.1.5). Genes: nadE (HNR48_001195, A0A7X0JRG0)
  deamido-NAD(+) + NH4(+) + ATP = AMP + diphosphate + NAD(+) + H(+) [RHEA:21188]

Not placed at a step:
Other members. Genes: HNR48_003170 (A0A7X0MX41)

Pathway: NAD(+) biosynthesis (cofactor biosynthesis) in Pseudoteredinibacter isoporae.
